putrescine degradation IV

Organism: Phaseolus vulgaris
Source: CommonbeanCyc enzyme list, placed on PMN pathways by enzyme name (computationally predicted pathway/genome database)

Identifier: PWY-2
Pathway class: Putrescine Degradation
Evidence in the reference record: experimental
References: PMID 9681017

Summary (from the reference record of this pathway):
General Backround Polyamines (the most common of which are putrescine, spermidine and spermine), a group of positively charged small molecules present in virtually in all living organisms, have been implicated in many biological processes, including binding to nucleic acids, stabilizing membranes, and stimulating several enzymes [PMID 3157043, 4873311, 1409623, 2185470]. Although polyamines are clearly necessary for optimal cell growth, a surplus of polyamines can cause inhibition of growth and protein synthesis [PMID 8223591], and thus a balance is desired between the production and breakdown of polyamines About This Pathway The unique feature of this pathway is the enzyme catalyzing the first step, a H2O2-generating copper-containing amine oxidase that acts upon putrescine.

Reactions in order:
1. dioxygen + H2O + putrescine => ammonium + hydrogen peroxide + 4-aminobutanal (EC 1.4.3.10; PUTRESCINE-OXIDASE-RXN)
   enzyme: putrescine oxidase, encoded by Phvul.007G056600, Phvul.003G106200
2. 4-aminobutanal <=> 1-pyrroline + H2O (EC 2.6.1.82; RXN-6423; spontaneous)
3. 4-aminobutanal + NAD+ + H2O => 4-aminobutanoate + NADH + 2 H+ (EC 1.2.1.19; AMINOBUTDEHYDROG-RXN)
   no enzyme is linked to this step in the database
   follows step 1

Genes (2): Phvul.007G056600, Phvul.003G106200
